Organism: Caulobacter endophyticus. Proteins placed by automatic annotation (unreviewed entries).

Sub-pathway: L-threonine from L-aspartate
Step 1 of 5: aspartate kinase (EC 2.7.2.4). Genes: DDF67_01445 (A0A2T9KD91)
  L-aspartate + ATP = 4-phospho-L-aspartate + ADP [RHEA:23776]
Step 2 of 5: aspartate-semialdehyde dehydrogenase (EC 1.2.1.11). Genes: asd (DDF67_19150, A0A2T9JLU2), asd (DDF67_03795, A0A2T9KBP7)
  L-aspartate 4-semialdehyde + phosphate + NADP(+) = 4-phospho-L-aspartate + NADPH + H(+) [RHEA:24284]
Step 4 of 5: homoserine kinase (EC 2.7.1.39). Genes: thrB (DDF67_19980, A0A2T9JJ92)
  L-homoserine + ATP = O-phospho-L-homoserine + ADP + H(+) [RHEA:13985]
Step 5 of 5: threonine synthase (EC 4.2.3.1). Genes: DDF67_16655 (A0A2T9JQ64)
  O-phospho-L-homoserine + H2O = L-threonine + phosphate [RHEA:10840]

Not placed at a step:
Other members. Genes: DDF67_23860 (A0A2T9JED6)

Pathway: L-threonine biosynthesis (amino-acid biosynthesis) in Caulobacter endophyticus.
